Pathway: Cationic antimicrobial peptide (CAMP) resistance - Halomonas halophila
KEGG pathway hhao01503
Organism: Halomonas halophila (Prokaryotes > Bacteria > other Gammaproteobacteria > Halomonas)
Derived from the reference map by orthology, which does not show that the pathway is active here.
Class: Human Diseases > Drug resistance: antimicrobial

[Interactions and regulation (reference wiring, genes placed by orthology)]
QWG60_05620 [acrA]/QWG60_06455 [acrA] binds QWG60_05625 [acrB]/QWG60_06450 [acrB].
The complex of QWG60_05620 [acrA]/QWG60_06455 [acrA] + QWG60_05625 [acrB]/QWG60_06450 [acrB] binds QWG60_05615 [tolC].
lpxA activates KDO2-lipid A.

[Genes]
QWG60_13745: META domain-containing protein [K06079]
QWG60_04365: N-acetylmuramoyl-L-alanine amidase [K01448; EC 3.5.1.28]
QWG60_13680: N-acetylmuramoyl-L-alanine amidase [K01448; EC 3.5.1.28]
QWG60_07060: L,D-transpeptidase family protein [K19236]
QWG60_10530: DegQ family serine endoprotease [K04771; EC 3.4.21.107]
QWG60_15970: thiol:disulfide interchange protein DsbA/DsbL [K03673; EC 1.8.4.15]
QWG60_05620: efflux RND transporter periplasmic adaptor subunit [K03585]
QWG60_06455: efflux RND transporter periplasmic adaptor subunit [K03585]
QWG60_05625: efflux RND transporter permease subunit [K18138]
QWG60_06450: efflux RND transporter permease subunit [K18138]
QWG60_05615: TolC family outer membrane protein [K12340]
lpxA (QWG60_14425): acyl-ACP--UDP-N-acetylglucosamine O-acyltransferase [K00677; EC 2.3.1.129]
